A KEGG organism pathway
Organism: Alicyclobacillus mengziensis (Prokaryotes > Bacteria > Bacilli > Alicyclobacillus)
The steps and any description are KEGG's general ones. This genome's genes are matched to them by orthology.

## Reactions
* 2-Chloroethanol => Chloroacetaldehyde. 2-Chloroethanol + 2 Ferricytochrome c <=> Chloroacetaldehyde + 2 Ferrocytochrome c + 2 H+ (R05285, EC 1.1.2.8). Catalysed by alcohol dehydrogenase (cytochrome c): JZ786_13650, JZ786_14040.
* Chloroacetaldehyde => Chloroacetic acid. Chloroacetaldehyde + NAD+ + H2O <=> Chloroacetic acid + NADH + H+ (R05286, EC 1.2.1.3). Catalysed by aldehyde dehydrogenase (NAD+): JZ786_10680, JZ786_13230.
* Chloroacetic acid => Glycolate. Chloroacetic acid + H2O <=> Glycolate + Hydrochloric acid (R05287, EC 3.8.1.2). Catalysed by 2-haloacid dehalogenase: JZ786_08485.
* trans-3-Chloro-2-propene-1-ol => trans-3-Chloroallyl aldehyde. trans-3-Chloro-2-propene-1-ol + NAD+ <=> trans-3-Chloroallyl aldehyde + NADH + H+ (R05233, EC 1.1.1.1). Catalysed by alcohol dehydrogenase: JZ786_02195, JZ786_16995; S-(hydroxymethyl)glutathione dehydrogenase / alcohol dehydrogenase: JZ786_22385; alcohol dehydrogenase, propanol-preferring: JZ786_19245.
* trans-3-Chloroallyl aldehyde => trans-3-Chloroacrylic acid. trans-3-Chloroallyl aldehyde + H2O <=> trans-3-Chloroacrylic acid + 2 H+ (R05237, EC 1.2.1.3). Catalysed by aldehyde dehydrogenase (NAD+): JZ786_10680, JZ786_13230.
* cis-3-Chloro-2-propene-1-ol => cis-3-Chloroallyl aldehyde. cis-3-Chloro-2-propene-1-ol + NAD+ <=> cis-3-Chloroallyl aldehyde + NADH + H+ (R05234, EC 1.1.1.1). Catalysed by alcohol dehydrogenase: JZ786_02195, JZ786_16995; S-(hydroxymethyl)glutathione dehydrogenase / alcohol dehydrogenase: JZ786_22385; alcohol dehydrogenase, propanol-preferring: JZ786_19245.
* cis-3-Chloroallyl aldehyde => cis-3-Chloroacrylic acid. cis-3-Chloroallyl aldehyde + H2O <=> cis-3-Chloroacrylic acid + 2 H+ (R05238, EC 1.2.1.3). Catalysed by aldehyde dehydrogenase (NAD+): JZ786_10680, JZ786_13230.

The pathway described above: Chloroalkane and chloroalkene degradation - Alicyclobacillus mengziensis
KEGG pathway afx00625
Class: Metabolism > Xenobiotics biodegradation and metabolism
